# Cell cycle organisation > DNA replication > preinitiation > origin recognition complex > component ORC2

Organism: Oryza brachyantha
Source: MapMan bin assignment (PLAZA 5.0)

Genes assigned to this bin (1):
- OB03G16330

Identifier: 13.2.1.1.2
Parent bin: Cell cycle organisation > DNA replication > preinitiation > origin recognition complex
